Acinetobacter zhairuonensis A7.4

Carbohydrate-active enzymes of this genome, by CAZy family (locus or protein name [GenBank protein]).
Taxonomy ID: 2919921
Lineage: cellular organisms; Bacteria; Pseudomonadati; Pseudomonadota; Gammaproteobacteria; Moraxellales; Moraxellaceae; Acinetobacter
Glycoside Hydrolases (GH) in 12 proteins; GlycosylTransferases (GT) in 26 proteins; Carbohydrate Esterases (CE) in 4 proteins; Carbohydrate-Binding Modules (CBM) in 3 proteins

GH3
  ACJQW4_02710 (NagZ) [XNP50162.1]
GH23
  ACJQW4_09320 [XNP48280.1]
  ACJQW4_07265 [XNP51245.1]
  ACJQW4_09335 [XNP48282.1]
  ACJQW4_05080 [XNP51218.1]
  ACJQW4_05080 [XNP51218.1]
GH23+CBM50+CBM50+CBM50+CBM50+CBM50+CBM50+CBM50+CBM50
  ACJQW4_09570 [XNP48325.1]
GH25
  ACJQW4_04300 [XNP50457.1]
GH103
  ACJQW4_17000 (MltB) [XNP51349.1]
  ACJQW4_05175 [XNP50615.1]
  ACJQW4_16815 (MltB) [XNP49656.1]
GH108
  ACJQW4_12775 [XNP48908.1]
GT2
  ACJQW4_06500 [XNP50846.1]
  ACJQW4_04770 [XNP50542.1]
  ACJQW4_06640 [XNP50874.1]
  ACJQW4_04825 [XNP50553.1]
  ACJQW4_04825 [XNP50553.1]
  ACJQW4_02655 [XNP50151.1]
  ACJQW4_02655 [XNP50151.1]
  ACJQW4_09810 (PgaC) [XNP48361.1]
  ACJQW4_09810 (PgaC) [XNP48361.1]
GT4
  ACJQW4_06520 [XNP50850.1]
  ACJQW4_07545 [XNP51033.1]
  ACJQW4_04765 [XNP50541.1]
  ACJQW4_03035 [XNP50225.1]
  ACJQW4_04780 (fragment) [XNP50544.1]
GT6
  ACJQW4_02665 [XNP50153.1]
GT19
  ACJQW4_14845 (LpxB) [XNP49289.1]
  ACJQW4_14845 (LpxB) [XNP49289.1]
GT25
  ACJQW4_02645 [XNP50149.1]
  ACJQW4_02645 [XNP50149.1]
GT28
  ACJQW4_05785 (MurG) [XNP50724.1]
GT30
  ACJQW4_05895 [XNP50746.1]
GT32
  ACJQW4_02660 [XNP50152.1]
  ACJQW4_02635 [XNP50147.1]
GT51
  ACJQW4_06415 (PonA) [XNP50830.1]
  ACJQW4_10085 (MtgA) [XNP48409.1]
  ACJQW4_16430 (MrcB) [XNP49586.1]
  ACJQW4_16430 (MrcB) [XNP49586.1]
GT81
  ACJQW4_10790 [XNP48543.1]
GT119
  ACJQW4_16810 (RodA) [XNP49655.1]
  ACJQW4_04080 (FtsW) [XNP50416.1]
  ACJQW4_14900 (RodA) [XNP49300.1]
  ACJQW4_16995 (RodA) [XNP51348.1]
  ACJQW4_16995 (RodA) [XNP51348.1]
CE4
  ACJQW4_05710 (PuuE) [XNP50710.1]
  ACJQW4_05710 (PuuE) [XNP50710.1]
  ACJQW4_02670 [XNP50154.1]
CE4+GH153
  ACJQW4_09815 (PgaB) [XNP48362.1]
CE11
  ACJQW4_05815 (LpxC) [XNP50730.1]
  ACJQW4_05815 (LpxC) [XNP50730.1]
CBM50
  ACJQW4_10655 [XNP48516.1]
  ACJQW4_04390 [XNP50469.1]